Urea cycle in Enterobacter hormaechei ATCC 49162
Subsystem of AGORA2 Enterobacter hormaechei ATCC 49162, a genome-scale metabolic model of Enterobacter hormaechei ATCC 49162, version 2.01. It holds 8 reactions and 19 genes.

1. N-acetylglutamate synthase (ACGS), EC 2.3.1.1
   Acetyl-CoA + L-glutamate => N-acetyl-L-glutamate(2-) + CoA + H+  (cytosol)
   Genes: 888063.3.3521_1.peg
   MetaNetX MNXR30582

2. Acetylornithine deacetylase, reversible (ACODAr), EC 3.5.1.14, 3.5.1.16
   N(2)-acetyl-L-ornithine + H2O <=> Acetate + Ornithine  (cytosol)
   Genes: 888063.3.4034_8.peg or 888063.3.4109_14.peg or 888063.3.589_10.peg
   MetaNetX MNXR30607

3. Glycine Amidinotransferase, Cytosolic (GLYAMDTRc), EC 2.1.4.1
   L-arginine + Glycine <=> guanidinoacetic acid + Ornithine  (cytosol)
   Genes: tal or BH712_RS16665 or BH712_RS09815 or BH712_RS10955 or tal or BH712_RS06770 or tal
   MetaNetX MNXR100312

4. ornithine carbamoyltransferase (OCBT), EC 2.1.3.3
   Carbamoyl phosphate + Ornithine <=> L-citrulline + H+ + phosphate  (cytosol)
   Genes: 888063.3.1867_21.peg or 888063.3.1877_21.peg
   MetaNetX MNXR51003

5. Ornithine Decarboxylase (ORNDC), EC 4.1.1.17
   H+ + Ornithine => CO2 + Putrescine  (cytosol)
   Genes: (BH712_RS07445 or BH712_RS21550 or I6L63_RS02520) or (BH712_RS22170 or lysA)
   Rhea 22967; KEGG R00670; MetaNetX MNXR102209

6. Spermidine Synthase (SPMS), EC 2.5.1.16
   S-Adenosylmethioninamine + Putrescine => 5-Methylthioadenosine + H+ + Spermidine  (cytosol)
   Genes: BH712_RS10420 or speE
   KEGG R01920; MetaNetX MNXR95860

7. N-acetyl-g-glutamyl-phosphate reductase (AGPR), EC 1.2.1.38
   2-acetamido-5-oxopentanoate + NADP+ + phosphate <=> N-acetyl-L-gamma-glutamyl phosphate(3-) + H+ + NADPH  (cytosol)
   Genes: 888063.3.96_5.peg
   MetaNetX MNXR571

8. L-Glutamate 5-Semialdehyde Dehydratase (Spontaneous) (G5SADs)
   L-Glutamate 5-semialdehyde => 1-Pyrroline-5-carboxylate + H2O + H+  (cytosol)
   Rhea 28237; KEGG R03314; MetaNetX MNXR99897